Platelet activation - Leopardus geoffroyi (Geoffroy's cat)
KEGG pathway lgf04611
Organism: Leopardus geoffroyi (Geoffroy's cat) (Eukaryotes > Animals > Mammals > Carnivora)
Projected from a reference pathway through KEGG orthologs, so not all of it need apply to this organism.
Class: Organismal Systems > Immune system

Platelets play a key and beneficial role for primary hemostasis on the disruption of the integrity of vessel wall. Platelet adhesion and activation at sites of vascular wall injury is initiated by adhesion to adhesive macromolecules, such as collagen and von Willebrand factor (vWF), or by soluble platelet agonists, such as ADP, thrombin, and thromboxane A2. Different receptors are stimulated by various agonists, almost converging in increasing intracellular Ca2+ concentration that stimulate platelet shape change and granule secretion and ultimately induce the "inside-out" signaling process leading to activation of the ligand-binding function of integrin alpha IIb beta 3. Binding of alpha IIb beta 3 to its ligands, mainly fibrinogen, mediates platelet adhesion and aggregation and triggers "outside-in" signaling, resulting in platelet spreading, additional granule secretion, stabilization of platelet adhesion and aggregation, and clot retraction.

Interactions and regulation (reference wiring, genes placed by orthology)
Key: -> activation, -| inhibition, => induced expression, =| repressed expression, --- binding, -+- dissociation, ..> indirect effect, -/- lost interaction, ... state change.
Thromboxane A2 -> TBXA2R
TBXA2R -> GNA13; GNAQ
GNA13 -> ARHGEF1/ARHGEF12
ARHGEF1/ARHGEF12 -> RHOA
RHOA -> ROCK1/ROCK2
ROCK1/ROCK2 -> PPP1CB group (PPP1CB, PPP1CC, PPP1CA, PPP1R12A) (phosphorylation)
GNAQ -> PLCB1 group (PLCB1, PLCB4, PLCB2, PLCB3)
PLCB1 group -> D-myo-Inositol 1,4,5-trisphosphate; Diacylglycerol
D-myo-Inositol 1,4,5-trisphosphate -> ITPR1/ITPR2/ITPR3
Diacylglycerol -> PRKCZ/PRKCI; RASGRP1/RASGRP2
RASGRP1/RASGRP2 -> RAP1A/RAP1B
RASGRP1/RASGRP2 -> PLA2G4F group (PLA2G4F, PLA2G4D, PLA2G4E, PLA2G4A, 123581939 [PLA2G4]) (indirect effect)
RAP1A/RAP1B -> APBB1IP
APBB1IP -> TLN2/TLN1
TLN2/TLN1 -> ITGA2B/ITGB3
ITGA2B/ITGB3 -> GNA13
ITGA2B/ITGB3 --- FGA/FGB/FGG
GNA13 -> SRC
SRC -> ARHGAP35 (phosphorylation)
ARHGAP35 -| RHOA
PLA2G4F group -> Arachidonate
PRKCZ/PRKCI -> RAP1A/RAP1B
F2 -> F2R/F2RL3
F2R/F2RL3 -> GNA13; GNAQ
STIM1 -> ORAI1 (indirect effect)
ADP -> P2RY1; P2RY12
P2RY1 -> GNAQ
P2RY12 -> GNAI3/GNAI2/GNAI1
GNAI3/GNAI2/GNAI1 -> PIK3CG/PIK3R6/PIK3R5
GNAI3/GNAI2/GNAI1 -| ADCY1 group (ADCY1, ADCY2, ADCY3, ADCY4, ADCY5, ADCY6, ADCY7, ADCY8, ADCY9)
ADCY1 group -> 3',5'-Cyclic AMP
3',5'-Cyclic AMP -| ITPR1/ITPR2/ITPR3
3',5'-Cyclic AMP -> PRKACB/PRKACA
PRKACB/PRKACA -> VASP (phosphorylation)
VASP -> ACTB/ACTG1
ACTB/ACTG1 -> ITGA2B/ITGB3
Calcium cation -> MYLK3 group (MYLK3, MYLK2, MYLK4, MYLK); RASGRP1/RASGRP2
FERMT3 -> ITGA2B/ITGB3
COL1A1/COL1A2/COL3A1 -> GP6; ITGA2/ITGB1
GP6 --- LYN; FYN; FCER1G
FCER1G --- SYK
FCER1G -> PIK3CD group (PIK3CD, PIK3CA, PIK3CB, PIK3R1, PIK3R2, 123597809 [PIK3R1_2_3])
PIK3CD group -> the complex of LCP2 + BTK + PLCG2; AKT2/AKT1/AKT3 (indirect effect)
AKT2/AKT1/AKT3 -> NOS3 (phosphorylation)
NOS3 -> Nitric oxide
Nitric oxide -> GUCY1A1/GUCY1A2/GUCY1B1
GUCY1A1/GUCY1A2/GUCY1B1 -> 3',5'-Cyclic GMP
3',5'-Cyclic GMP -> PRKG1/PRKG2
PRKG1/PRKG2 -> MAPK12 group (MAPK12, MAPK11, MAPK14, MAPK13)
MAPK12 group -> MAPK1/MAPK3
MAPK1/MAPK3 -> PLA2G4F group (indirect effect)
FYN -> FCER1G (phosphorylation)
LYN -> FCER1G (phosphorylation)
ITGA2/ITGB1 -> PIK3CD group
Prostaglandin I2 -> PTGIR
Phosphatidylinositol-3,4,5-trisphosphate -> RASGRP1/RASGRP2; AKT2/AKT1/AKT3
SYK -> PLCG2
PLCG2 -> D-myo-Inositol 1,4,5-trisphosphate; Diacylglycerol
ADAMTS13 -| VWF
VWF -> the complex of GP1BA + 123587257 [GP1BB]/123587259 [GP1BB] + GP9 + GP5
the complex of GP1BA + 123587257 [GP1BB]/123587259 [GP1BB] + GP9 + GP5 --- LYN
the complex of GP1BA + 123587257 [GP1BB]/123587259 [GP1BB] + GP9 + GP5 -> PIK3CD group
PTGS1 -> Prostaglandin H2; Prostaglandin G2
TBXAS1 -> Thromboxane A2

Genes
PTGS1 (123593097): prostaglandin-endoperoxide synthase 1 [K00509; EC 1.14.99.1]
MYLK3 (123579089): myosin-light-chain kinase [K00907; EC 2.7.11.18]
MYLK2 (123580335): myosin-light-chain kinase [K00907; EC 2.7.11.18]
MYLK4 (123608116): myosin-light-chain kinase [K00907; EC 2.7.11.18]
MYLK (123610982): myosin-light-chain kinase [K00907; EC 2.7.11.18]
PIK3CD (123599786): phosphatidylinositol-4,5-bisphosphate 3-kinase catalytic subunit alpha/beta/delta [K00922; EC 2.7.1.153]
PIK3CA (123611221): phosphatidylinositol-4,5-bisphosphate 3-kinase catalytic subunit alpha/beta/delta [K00922; EC 2.7.1.153]
PIK3CB (123611503): phosphatidylinositol-4,5-bisphosphate 3-kinase catalytic subunit alpha/beta/delta [K00922; EC 2.7.1.153]
F2 (123602283): coagulation factor II (thrombin) [K01313; EC 3.4.21.5]
TBXAS1 (123606953): thromboxane-A synthase [K01832; EC 5.3.99.5]
123597809: phosphoinositide-3-kinase regulatory subunit alpha/beta/delta [K02649]
PIK3R1 (123606583): phosphoinositide-3-kinase regulatory subunit alpha/beta/delta [K02649]
PIK3R2 (123607407): phosphoinositide-3-kinase regulatory subunit alpha/beta/delta [K02649]
VWF (123591743): von Willebrand factor [K03900]
FGA (123591195): fibrinogen alpha chain [K03903]
FGB (123591207): fibrinogen beta chain [K03904]
FGG (123591190): fibrinogen gamma chain [K03905]
F2R (123607055): coagulation factor II (thrombin) receptor [K03914]
F2RL3 (123605489): coagulation factor II (thrombin) receptor-like 3 [K04236]
PTGIR (123578147): prostacyclin receptor [K04263]
TBXA2R (123605098): thromboxane A2 receptor [K04264]
P2RY1 (123611374): P2Y purinoceptor 1 [K04270]
P2RY12 (123611392): P2Y purinoceptor 12 [K04298]
PRKACB (123598133): protein kinase A [K04345; EC 2.7.11.11]
PRKACA (123605395): protein kinase A [K04345; EC 2.7.11.11]
RASGRP1 (123583195): RAS guanyl-releasing protein 1 [K04350]
RAP1A (123598443): Ras-related protein Rap-1A [K04353]
MAPK1 (123587689): mitogen-activated protein kinase 1/3 [K04371; EC 2.7.11.24]
MAPK3 (123589819): mitogen-activated protein kinase 1/3 [K04371; EC 2.7.11.24]
MAPK12 (123590106): p38 MAP kinase [K04441; EC 2.7.11.24]
MAPK11 (123590107): p38 MAP kinase [K04441; EC 2.7.11.24]
MAPK14 (123609628): p38 MAP kinase [K04441; EC 2.7.11.24]
MAPK13 (123609632): p38 MAP kinase [K04441; EC 2.7.11.24]
AKT2 (123578945): RAC serine/threonine-protein kinase [K04456; EC 2.7.11.1]
AKT1 (123584351): RAC serine/threonine-protein kinase [K04456; EC 2.7.11.1]
AKT3 (123585219): RAC serine/threonine-protein kinase [K04456; EC 2.7.11.1]
RHOA (123607487): Ras homolog gene family, member A [K04513]
ROCK1 (123587411): Rho-associated protein kinase 1 [K04514; EC 2.7.11.39]
GNAI3 (123598399): guanine nucleotide-binding protein G(i) subunit alpha [K04630]
GNAI2 (123605651): guanine nucleotide-binding protein G(i) subunit alpha [K04630]
GNAI1 (123606376): guanine nucleotide-binding protein G(i) subunit alpha [K04630]
GNAQ (123593351): guanine nucleotide-binding protein G(q) subunit alpha [K04634]
GNA13 (123603963): guanine nucleotide-binding protein subunit alpha-13 [K04639]
ITPR1 (123605915): inositol 1,4,5-triphosphate receptor type 1 [K04958]
ITPR2 (123590145): inositol 1,4,5-triphosphate receptor type 2 [K04959]
ITPR3 (123608252): inositol 1,4,5-triphosphate receptor type 3 [K04960]
ACTB (123589369): actin beta/gamma 1 [K05692]
ACTG1 (123604130): actin beta/gamma 1 [K05692]
FYN (123608871): tyrosine-protein kinase Fyn [K05703; EC 2.7.10.2]
SRC (123580240): tyrosine-protein kinase Src [K05704; EC 2.7.10.2]
ITGB1 (123590499): (RefSeq) integrin beta-1 isoform X1 [K05719]
ARHGAP35 (123578137): glucocorticoid receptor DNA-binding factor 1 [K05732]
LYN (123586240): tyrosine-protein kinase Lyn [K05854; EC 2.7.10.2]
SYK (123593801): spleen tyrosine kinase [K05855; EC 2.7.10.2]
PLCB1 (123580491): phosphatidylinositol phospholipase C, beta [K05858; EC 3.1.4.11]
PLCB4 (123580494): phosphatidylinositol phospholipase C, beta [K05858; EC 3.1.4.11]
PLCB2 (123583174): phosphatidylinositol phospholipase C, beta [K05858; EC 3.1.4.11]
PLCB3 (123601890): phosphatidylinositol phospholipase C, beta [K05858; EC 3.1.4.11]
PLCG2 (123577697): phosphatidylinositol phospholipase C, gamma-2 [K05859; EC 3.1.4.11]
PRKCI (123611263): atypical protein kinase C iota type [K06069; EC 2.7.11.13]
COL1A1 (123603477): collagen type I alpha [K06236]
COL1A2 (123606440): collagen type I alpha [K06236]
GP5 (123611064): (RefSeq) platelet glycoprotein V [K06260]
GP1BA (123604210): (RefSeq) platelet glycoprotein Ib alpha chain [K06261]
123587257: platelet glycoprotein Ib beta chain [K06262]
123587259: platelet glycoprotein Ib beta chain [K06262]
GP9 (123606055): (RefSeq) platelet glycoprotein IX [K06263]
GP6 (123578588): platelet glycoprotein VI [K06264]
PPP1CB (123581293): serine/threonine-protein phosphatase PP1 catalytic subunit [K06269; EC 3.1.3.16]
PPP1CC (123587273): serine/threonine-protein phosphatase PP1 catalytic subunit [K06269; EC 3.1.3.16]
PPP1CA (123601998): serine/threonine-protein phosphatase PP1 catalytic subunit [K06269; EC 3.1.3.16]
PPP1R12A (123591177): protein phosphatase 1 regulatory subunit 12A [K06270]
TLN2 (123582909): talin [K06271]
TLN1 (123593556): talin [K06271]
VASP (123578194): vasodilator-stimulated phosphoprotein [K06274]
ITGA2B (123603824): (RefSeq) integrin alpha-IIb [K06476]
ITGA2 (123576841): (RefSeq) integrin alpha-2 [K06481]
ITGB3 (123603873): (RefSeq) integrin beta-3 [K06493]
LCP2 (123610830): lymphocyte cytosolic protein 2 [K07361]
BTK (123594175): Bruton agammaglobulinemia tyrosine kinase [K07370; EC 2.7.10.2]
PRKG1 (123577326): cGMP-dependent protein kinase 1 [K07376; EC 2.7.11.12]
ARHGEF12 (123600806): Rho guanine nucleotide exchange factor 12 [K07532]
RAP1B (123591646): Ras-related protein Rap-1B [K07836]
FCER1G (123586276): high affinity immunoglobulin epsilon receptor subunit gamma [K07983]
ADCY1 (123606170): adenylate cyclase 1 [K08041; EC 4.6.1.1]
ADCY2 (123578972): adenylate cyclase 2 [K08042; EC 4.6.1.1]
ADCY3 (123581454): adenylate cyclase 3 [K08043; EC 4.6.1.1]
ADCY4 (123583456): adenylate cyclase 4 [K08044; EC 4.6.1.1]
ADCY5 (123610975): adenylate cyclase 5 [K08045; EC 4.6.1.1]
ADCY6 (123590984): adenylate cyclase 6 [K08046; EC 4.6.1.1]
ADCY7 (123579125): adenylate cyclase 7 [K08047; EC 4.6.1.1]
ADCY8 (123585446): adenylate cyclase 8 [K08048; EC 4.6.1.1]
ADCY9 (123589145): adenylate cyclase 9 [K08049; EC 4.6.1.1]
SNAP23 (123581916): synaptosomal-associated protein 23 isoform X1 [K08508]
VAMP8 (123581057): vesicle-associated membrane protein 8 isoform X1 [K08512]
ADAMTS13 (123592432): a disintegrin and metalloproteinase with thrombospondin motifs 13 [K08627; EC 3.4.24.87]
GUCY1A1 (123591042): guanylate cyclase soluble subunit alpha [K12318; EC 4.6.1.2]
GUCY1A2 (123600593): guanylate cyclase soluble subunit alpha [K12318; EC 4.6.1.2]
GUCY1B1 (123591037): guanylate cyclase soluble subunit beta [K12319; EC 4.6.1.2]
ARHGEF1 (123578856): Rho guanine nucleotide exchange factor 1 [K12330]
RASGRP2 (123601909): RAS guanyl-releasing protein 2 [K12361]
NOS3 (123607114): nitric-oxide synthase, endothelial [K13242; EC 1.14.13.39]
ORAI1 (123587354): calcium release-activated calcium channel protein 1 [K16056]
STIM1 (123601233): stromal interaction molecule 1 [K16059]
PLA2G4F (123581929): cytosolic phospholipase A2 [K16342; EC 3.1.1.4]
PLA2G4D (123581930): cytosolic phospholipase A2 [K16342; EC 3.1.1.4]
PLA2G4E (123581931): cytosolic phospholipase A2 [K16342; EC 3.1.1.4]
123581939: cytosolic phospholipase A2 [K16342; EC 3.1.1.4]
PLA2G4A (123584988): cytosolic phospholipase A2 [K16342; EC 3.1.1.4]
FERMT3 (123601872): kindlin 3 [K17084]
ROCK2 (123581580): Rho-associated protein kinase 2 [K17388; EC 2.7.11.39]
APBB1IP (123591401): amyloid beta A4 precursor protein-binding family B member 1-interacting protein [K17704]
PRKCZ (123597041): atypical protein kinase C zeta type [K18952; EC 2.7.11.13]
PRKG2 (123595784): cGMP-dependent protein kinase 2 [K19477; EC 2.7.11.12]
COL3A1 (123599209): collagen type III alpha [K19720]
PIK3CG (123606295): phosphatidylinositol-4,5-bisphosphate 3-kinase catalytic subunit gamma [K21289; EC 2.7.1.153]
PIK3R6 (123604380): phosphoinositide-3-kinase regulatory subunit 5/6 [K21290]
PIK3R5 (123604381): phosphoinositide-3-kinase regulatory subunit 5/6 [K21290]
